Organism: Intestinibaculum porci. Proteins placed by automatic annotation (unreviewed entries).

Sub-pathway: 5-phospho-alpha-D-ribose 1-diphosphate from D-ribose 5-phosphate (route I)
Step 1 of 1: ribose-phosphate diphosphokinase (EC 2.7.6.1). Genes: prs (SG0102_02290, A0A3G9JA88)
  D-ribose 5-phosphate + ATP = 5-phospho-alpha-D-ribose 1-diphosphate + AMP + H(+) [RHEA:15609]

Not placed at a step:
Member: phosphopentomutase (EC 5.4.2.7). Genes: deoB (SG0102_15550, A0A3G9JKW8)
  2-deoxy-alpha-D-ribose 1-phosphate = 2-deoxy-D-ribose 5-phosphate [RHEA:27658]
  alpha-D-ribose 1-phosphate = D-ribose 5-phosphate [RHEA:18793]

Pathway: 5-phospho-alpha-D-ribose 1-diphosphate biosynthesis (metabolic intermediate biosynthesis) in Intestinibaculum porci.
